Gut microbiome atlas model msp_1436: Pentose and glucuronate interconversions
Organism: unclassified Collinsella (metagenomic species pangenome msp_1436)
5 reactions.
The model file names no subsystems; reactions are grouped by the subsystem or pathway that their identifiers have in BiGG, VMH, KEGG or MetaCyc, so a group may be only a fragment of its pathway.

1. D-xylose:NADP+ 1-oxidoreductase, EC 1.1.1.179
   NADP + Xylose <-> NADPH + H+ + D-Xylonolactone  (cytosol)

2. D-Xylose ketol-isomerase, EC 5.3.1.5
   Xylose <-> D-Lyxulose  (cytosol)

3. L-Xylulose 1-phosphate lactaldehyde-lyase, EC 4.1.2.19
   L-Xylulose 1-phosphate -> Glycerone-phosphate + Glycolaldehyde  (cytosol)

4. D-Xylonate hydro-lyase, EC 4.2.1.82
   D-Xylonate -> H2O + 2-Dehydro-3-deoxy-D-xylonate  (cytosol)

5. D-Altronate:NAD+ 3-oxidoreductase, EC 1.1.1.58
   NAD + D-Altronate <-> NADH + H+ + D-Tagaturonate  (cytosol)